# Alanine, aspartate and glutamate metabolism - Moorella thermoacetica ATCC 39073
KEGG pathway mta00250
Organism: Moorella thermoacetica ATCC 39073 (Prokaryotes > Bacteria > Clostridia > Neomoorella)
Projected from a reference pathway through KEGG orthologs, so not all of it need apply to this organism.
Class: Metabolism > Amino acid metabolism

Reactions:
  L-Glutamate <=> Ammonia + 2-Oxoglutarate. L-Glutamate + NADP+ + H2O <=> 2-Oxoglutarate + Ammonia + NADPH + H+ (R00248, EC 1.4.1.13). Catalysed by glutamate synthase (NADPH) small chain: Moth_1517.
  L-Glutamine + 2-Oxoglutarate => L-Glutamate. 2 L-Glutamate + NADP+ <=> L-Glutamine + 2-Oxoglutarate + NADPH + H+ (R00114, EC 1.4.1.13). Catalysed by glutamate synthase (NADPH) small chain: Moth_1517.
  L-Glutamate => L-Glutamine. ATP + L-Glutamate + Ammonia <=> ADP + Orthophosphate + L-Glutamine (R00253, EC 6.3.1.2). Catalysed by glutamine synthetase: Moth_1294, Moth_1297, Moth_1764, Moth_2299.
  L-Glutamine => Ammonia + L-Glutamate. L-Glutamine + H2O <=> L-Glutamate + Ammonia (R00256, EC 3.5.1.2, 6.3.5.5). Catalysed by carbamoyl-phosphate synthase large subunit: Moth_0753, Moth_0882; carbamoyl-phosphate synthase small subunit: Moth_0881; phosphoribosylformylglycinamidine synthase subunit PurQ / glutaminase: Moth_2049.
  L-Glutamine => Carbamoyl phosphate. 2 ATP + L-Glutamine + HCO3- + H2O <=> 2 ADP + Orthophosphate + L-Glutamate + Carbamoyl phosphate (R00575, EC 6.3.5.5). Catalysed by carbamoyl-phosphate synthase large subunit: Moth_0753, Moth_0882; carbamoyl-phosphate synthase small subunit: Moth_0881.
  L-Glutamine => D-Glucosamine 6-phosphate. L-Glutamine + D-Fructose 6-phosphate <=> L-Glutamate + D-Glucosamine 6-phosphate (R00768, EC 2.6.1.16). Catalysed by glutamine---fructose-6-phosphate transaminase (isomerizing): Moth_2245.
  L-Glutamine => 5-Phosphoribosylamine. 5-Phosphoribosylamine + Diphosphate + L-Glutamate <=> L-Glutamine + 5-Phospho-alpha-D-ribose 1-diphosphate + H2O (R01072, EC 2.4.2.14). Catalysed by amidophosphoribosyltransferase: Moth_2047.
  L-Aspartate <=> Oxaloacetate. L-Aspartate + 2-Oxoglutarate <=> Oxaloacetate + L-Glutamate (R00355, EC 2.6.1.1). Catalysed by aspartate aminotransferase: Moth_1490.
  L-Aspartate => Fumarate. L-Aspartate <=> Fumarate + Ammonia (R00490, EC 4.3.1.1). Catalysed by aspartate ammonia-lyase: Moth_1273.
  L-Aspartate <=> L-Asparagine. ATP + L-Aspartate + L-Glutamine + H2O <=> AMP + Diphosphate + L-Asparagine + L-Glutamate (R00578, EC 6.3.5.4). Catalysed by asparagine synthase (glutamine-hydrolysing): Moth_1299.
  L-Aspartate => N6-(1,2-Dicarboxyethyl)-AMP. GTP + IMP + L-Aspartate <=> GDP + Orthophosphate + N6-(1,2-Dicarboxyethyl)-AMP (R01135, EC 6.3.4.4). Catalysed by adenylosuccinate synthase: Moth_2309.
  N6-(1,2-Dicarboxyethyl)-AMP => Fumarate. N6-(1,2-Dicarboxyethyl)-AMP <=> Fumarate + AMP (R01083, EC 4.3.2.2). Catalysed by adenylosuccinate lyase: Moth_2052.
  L-Aspartate => N-Carbamoyl-L-aspartate. Carbamoyl phosphate + L-Aspartate <=> Orthophosphate + N-Carbamoyl-L-aspartate (R01397, EC 2.1.3.2). Catalysed by aspartate carbamoyltransferase catalytic subunit: Moth_0879.
  L-Aspartate => N-(L-Arginino)succinate. ATP + L-Citrulline + L-Aspartate <=> AMP + Diphosphate + N-(L-Arginino)succinate (R01954, EC 6.3.4.5). Catalysed by argininosuccinate synthase: Moth_2285.
  N-(L-Arginino)succinate => Fumarate. N-(L-Arginino)succinate <=> Fumarate + L-Arginine (R01086, EC 4.3.2.1). Catalysed by argininosuccinate lyase: Moth_2284.

Compounds on the reference map, across all species:
Ammonia; Pyruvate; L-Glutamate; 2-Oxoglutarate; Oxaloacetate; L-Alanine; Succinate; L-Aspartate; L-Glutamine; Fumarate; L-Asparagine; Citrate; Carbamoyl phosphate; Succinate semialdehyde; 4-Aminobutanoate; D-Glucosamine 6-phosphate; D-Aspartate; N-Carbamoyl-L-aspartate; 2-Oxoglutaramate; N-Acetyl-L-aspartate; 2-Oxosuccinamate; 5-Phosphoribosylamine; N-(L-Arginino)succinate; N6-(1,2-Dicarboxyethyl)-AMP; (S)-1-Pyrroline-5-carboxylate; N-Acetylaspartylglutamate; beta-Citryl-L-glutamate; N-Acetylaspartylglutamylglutamate

Related pathways:
  Glycolysis / Gluconeogenesis; Citrate cycle (TCA cycle); Arginine biosynthesis; Purine metabolism; Pyrimidine metabolism; Glycine, serine and threonine metabolism; Monobactam biosynthesis; Lysine biosynthesis; Arginine and proline metabolism; Histidine metabolism; beta-Alanine metabolism; D-Amino acid metabolism; Glutathione metabolism; Amino sugar and nucleotide sugar metabolism; Pyruvate metabolism; Glyoxylate and dicarboxylate metabolism; Butanoate metabolism; C5-Branched dibasic acid metabolism; Nicotinate and nicotinamide metabolism; Pantothenate and CoA biosynthesis; Porphyrin metabolism; Nitrogen metabolism
